AGORA2 Herbaspirillum huttiense subsp putei IAM 15032: Glycerophospholipid metabolism (part 1 of 2)
Organism: Herbaspirillum huttiense subsp putei IAM 15032
176 reactions and 32 genes.
Reactions are grouped by the subsystem they have in other AGORA2 strains.

1. 14-methyl-hexa-decanoyl-ACP[acyl-carrier-protein] transferase (AIHPDCOATA), EC 2.3.1.180
   14-methyl-hexa-decanoyl-ACP + CoA ⇌ acyl carrier protein + fa12coa,Anteiso-C17:0 CoA Anteisoheptadecanoyl-CoA  (cytoplasm)
   Genes: Herbaspirillum_huttiense_subsp_putei_IAM_15032__.RAST.CDS.3035 or Herbaspirillum_huttiense_subsp_putei_IAM_15032__.RAST.CDS.2884

2. 2-methylbutanoyl-CoA[acyl-carrier-protein] transferase (2MBCOATA), EC 2.3.1.180
   2-methylbutanoyl-CoA(4-) + acyl carrier protein ⇌ 2-methylbutanoyl-ACP,2-methylbutyryl-ACP + CoA  (cytoplasm)
   Genes: Herbaspirillum_huttiense_subsp_putei_IAM_15032__.RAST.CDS.2884 or Herbaspirillum_huttiense_subsp_putei_IAM_15032__.RAST.CDS.3035

3. 12-methyl-tetra-decanoyl-ACP[acyl-carrier-protein] transferase (AIPDCOATA), EC 2.3.1.180
   12-methyl-tetra-decanoyl-ACP + CoA ⇌ acyl carrier protein + fa4coa,Anteiso-C15:0 CoA Anteisopentadecanoyl-CoA  (cytoplasm)
   Genes: Herbaspirillum_huttiense_subsp_putei_IAM_15032__.RAST.CDS.3035 or Herbaspirillum_huttiense_subsp_putei_IAM_15032__.RAST.CDS.2884

4. 2-methylpropionyl-CoA[acyl-carrier-protein] transferase (IBCOATA), EC 2.3.1.180
   acyl carrier protein + isobutyryl-CoA(4-) ⇌ 2-methylpropionyl-ACP,isobutyryl-ACP + CoA  (cytoplasm)
   Genes: Herbaspirillum_huttiense_subsp_putei_IAM_15032__.RAST.CDS.2884 or Herbaspirillum_huttiense_subsp_putei_IAM_15032__.RAST.CDS.3035

5. 14-methyl-pentadecanoyl-ACP[acyl-carrier-protein] transferase (IHDCOATA), EC 2.3.1.180
   14-methyl-pentadecanoyl-ACP + CoA ⇌ acyl carrier protein + fa6coa,Iso-C16:0 CoA Isohexadecanoyl-CoA  (cytoplasm)
   Genes: Herbaspirillum_huttiense_subsp_putei_IAM_15032__.RAST.CDS.2884 or Herbaspirillum_huttiense_subsp_putei_IAM_15032__.RAST.CDS.3035

6. 15-methyl-hexa-decanoyl-ACP[acyl-carrier-protein] transferase (IHPDCOATA), EC 2.3.1.180
   15-methyl-hexa-decanoyl-ACP + CoA ⇌ acyl carrier protein + fa11coa, Iso-C17:0 CoA Isoheptadecanoyl-CoA  (cytoplasm)
   Genes: Herbaspirillum_huttiense_subsp_putei_IAM_15032__.RAST.CDS.3035 or Herbaspirillum_huttiense_subsp_putei_IAM_15032__.RAST.CDS.2884

7. 13-methyl-tetra-decanoyl-ACP[acyl-carrier-protein] transferase (IPDCOATA), EC 2.3.1.180
   13-methyl-tetra-decanoyl-ACP + CoA ⇌ acyl carrier protein + fa3coa,Iso-C15:0 CoA Isopentadecanoyl-CoA  (cytoplasm)
   Genes: Herbaspirillum_huttiense_subsp_putei_IAM_15032__.RAST.CDS.2884 or Herbaspirillum_huttiense_subsp_putei_IAM_15032__.RAST.CDS.3035

8. 12-methyl-tridecanoyl-ACP[acyl-carrier-protein] transferase (ITDCOATA), EC 2.3.1.180
   12-methyl-tridecanoyl-ACP + CoA ⇌ acyl carrier protein + fa1coa,Iso-C14:0 CoA Isotetradecanoyl-CoA  (cytoplasm)
   Genes: Herbaspirillum_huttiense_subsp_putei_IAM_15032__.RAST.CDS.2884 or Herbaspirillum_huttiense_subsp_putei_IAM_15032__.RAST.CDS.3035

9. 3-methylbutanoyl-CoA[acyl-carrier-protein] transferase (IVCOATA), EC 2.3.1.180
   acyl carrier protein + Isovaleryl-CoA ⇌ 3-methylbutanoyl-ACP,isovaleryl-ACP + CoA  (cytoplasm)
   Genes: Herbaspirillum_huttiense_subsp_putei_IAM_15032__.RAST.CDS.2884 or Herbaspirillum_huttiense_subsp_putei_IAM_15032__.RAST.CDS.3035

10. hexadecanoyl-ACP[acyl-carrier-protein] transferase (PMTCOATA), EC 2.3.1.180
   CoA + Palmitoyl-ACP (n-C16:0ACP) ⇌ acyl carrier protein + Palmitoyl-CoA (n-C16:0CoA)  (cytoplasm)
   Genes: Herbaspirillum_huttiense_subsp_putei_IAM_15032__.RAST.CDS.2884 or Herbaspirillum_huttiense_subsp_putei_IAM_15032__.RAST.CDS.3035

11. stearyl-ACP[acyl-carrier-protein] transferase (STCOATA), EC 2.3.1.180
   CoA + Octadecanoyl-ACP (n-C18:0ACP) ⇌ acyl carrier protein + Stearoyl-CoA (n-C18:0CoA)  (cytoplasm)
   Genes: Herbaspirillum_huttiense_subsp_putei_IAM_15032__.RAST.CDS.2884 or Herbaspirillum_huttiense_subsp_putei_IAM_15032__.RAST.CDS.3035

12. tetradecanoyl-ACP[acyl-carrier-protein] transferase (TDCOATA), EC 2.3.1.180
   CoA + Myristoyl-ACP (n-C14:0ACP) ⇌ acyl carrier protein + Tetradecanoyl-CoA (n-C14:0CoA)  (cytoplasm)
   Genes: Herbaspirillum_huttiense_subsp_putei_IAM_15032__.RAST.CDS.3035 or Herbaspirillum_huttiense_subsp_putei_IAM_15032__.RAST.CDS.2884

13. myristoyl-1-acylglycerol-3-phosphate O-acyltransferase (ACOAAGPAT140), EC 2.3.1.51
   1-tetradecanoyl-sn-glycerol 3-phosphate + Tetradecanoyl-CoA (n-C14:0CoA) → CoA + 1,2-ditetradecanoyl-sn-glycerol 3-phosphate  (cytoplasm)
   Genes: Herbaspirillum_huttiense_subsp_putei_IAM_15032__.RAST.CDS.1593 or Herbaspirillum_huttiense_subsp_putei_IAM_15032__.RAST.CDS.120 or Herbaspirillum_huttiense_subsp_putei_IAM_15032__.RAST.CDS.520

14. CDP-diacylglycerol synthetase (n-C14:0) (DASYN140), EC 2.7.7.41
   CTP + H+ + 1,2-ditetradecanoyl-sn-glycerol 3-phosphate → CDP-1,2-ditetradecanoylglycerol + Diphosphate  (cytoplasm)
   Genes: Herbaspirillum_huttiense_subsp_putei_IAM_15032__.RAST.CDS.121 or Herbaspirillum_huttiense_subsp_putei_IAM_15032__.RAST.CDS.710

15. CDP-Diacylglycerol pyrophostatase (n-C14:0) (CDAPPA140), EC 3.6.1.26
   CDP-1,2-ditetradecanoylglycerol + H2O → CMP + 2 H+ + 1,2-ditetradecanoyl-sn-glycerol 3-phosphate  (cytoplasm)
   Genes: Herbaspirillum_huttiense_subsp_putei_IAM_15032__.RAST.CDS.2141

16. Phosphatidylglycerol synthase (n-C14:0) (PGSA140), EC 2.7.8.5
   CDP-1,2-ditetradecanoylglycerol + Glycerol 3-phosphate → CMP + H+ + Phosphatidylglycerophosphate (ditetradecanoyl, n-C14:0)  (cytoplasm)
   Genes: Herbaspirillum_huttiense_subsp_putei_IAM_15032__.RAST.CDS.116 or Herbaspirillum_huttiense_subsp_putei_IAM_15032__.RAST.CDS.2865

17. phosphatidylglycerol phosphate phosphatase (n-C14:0) (PGPP140), EC 3.1.3.27
   H2O + Phosphatidylglycerophosphate (ditetradecanoyl, n-C14:0) → Phosphatidylglycerol (ditetradecanoyl, n-C14:0) + phosphate  (cytoplasm)
   Genes: Herbaspirillum_huttiense_subsp_putei_IAM_15032__.RAST.CDS.3923

18. myristoyl-cardiolipin synthase (CLPNS140), EC 2.7.8.-
   2 Phosphatidylglycerol (ditetradecanoyl, n-C14:0) ⇌ cardiolipin (tetratetradecanoyl, n-C14:0) + Glycerol  (cytoplasm)
   Genes: Herbaspirillum_huttiense_subsp_putei_IAM_15032__.RAST.CDS.3231 or Herbaspirillum_huttiense_subsp_putei_IAM_15032__.RAST.CDS.3459

19. palmitoyl-cardiolipin synthase (CLPNS160), EC 2.7.8.-
   2 Phosphatidylglycerol (dihexadecanoyl, n-C16:0) ⇌ cardiolipin (tetrahexadecanoyl, n-C16:0) + Glycerol  (cytoplasm)
   Genes: Herbaspirillum_huttiense_subsp_putei_IAM_15032__.RAST.CDS.3459 or Herbaspirillum_huttiense_subsp_putei_IAM_15032__.RAST.CDS.3231

20. stearoyl-cardiolipin synthase (CLPNS180), EC 2.7.8.-
   2 Phosphatidylglycerol (dioctadecanoyl, n-C18:0) ⇌ cardiolipin (tetraoctadecanoyl, n-C18:0) + Glycerol  (cytoplasm)
   Genes: Herbaspirillum_huttiense_subsp_putei_IAM_15032__.RAST.CDS.3231 or Herbaspirillum_huttiense_subsp_putei_IAM_15032__.RAST.CDS.3459

21. anteisopentadecanoyl-cardiolipin synthase (CLPNSAI15), EC 2.7.8.-
   2 Phosphatidylglycerol (12-methyl-tetradecanoyl, anteiso-C15) ⇌ cardiolipin (12-methyl-tetradecanoyl, anteiso-C15) + Glycerol  (cytoplasm)
   Genes: Herbaspirillum_huttiense_subsp_putei_IAM_15032__.RAST.CDS.3459 or Herbaspirillum_huttiense_subsp_putei_IAM_15032__.RAST.CDS.3231

22. anteisoheptadecanoyl-cardiolipin synthase (CLPNSAI17), EC 2.7.8.-
   2 Phosphatidylglycerol (14-methyl-hexadecanoyl, anteiso-C17) ⇌ cardiolipin (14-methyl-hexadecanoyl, anteiso-C17) + Glycerol  (cytoplasm)
   Genes: Herbaspirillum_huttiense_subsp_putei_IAM_15032__.RAST.CDS.3459 or Herbaspirillum_huttiense_subsp_putei_IAM_15032__.RAST.CDS.3231

23. isotetradecanoyl-cardiolipin synthase (CLPNSI14), EC 2.7.8.-
   2 Phosphatidylglycerol (12-methyltridecanoyl, iso-C14) ⇌ cardiolipin (12-methyl-tridecanoyl, iso-C14) + Glycerol  (cytoplasm)
   Genes: Herbaspirillum_huttiense_subsp_putei_IAM_15032__.RAST.CDS.3459 or Herbaspirillum_huttiense_subsp_putei_IAM_15032__.RAST.CDS.3231

24. isopentadecanoyl-cardiolipin synthase (CLPNSI15), EC 2.7.8.-
   2 Phosphatidylglycerol (13-methyltetradecanoyl, iso-C15) ⇌ cardiolipin (13-methyl-tetradecanoyl, iso-C15) + Glycerol  (cytoplasm)
   Genes: Herbaspirillum_huttiense_subsp_putei_IAM_15032__.RAST.CDS.3231 or Herbaspirillum_huttiense_subsp_putei_IAM_15032__.RAST.CDS.3459

25. isohexadecanoyl-cardiolipin synthase (CLPNSI16), EC 2.7.8.-
   2 Phosphatidylglycerol (14-methylpentadecanoyl, iso-C16) ⇌ cardiolipin (14-methyl-pentadecanoyl, iso-C16) + Glycerol  (cytoplasm)
   Genes: Herbaspirillum_huttiense_subsp_putei_IAM_15032__.RAST.CDS.3231 or Herbaspirillum_huttiense_subsp_putei_IAM_15032__.RAST.CDS.3459

26. isoheptadecanoyl-cardiolipin synthase (CLPNSI17), EC 2.7.8.-
   2 Phosphatidylglycerol (15-methyl-hexadecanoyl, iso-C17) ⇌ cardiolipin (15-methyl-hexadecanoyl, iso-C17) + Glycerol  (cytoplasm)
   Genes: Herbaspirillum_huttiense_subsp_putei_IAM_15032__.RAST.CDS.3459 or Herbaspirillum_huttiense_subsp_putei_IAM_15032__.RAST.CDS.3231

27. Glycerol Kinase (GLYK), EC 2.7.1.30
   ATP + Glycerol → ADP + Glycerol 3-phosphate + H+  (cytoplasm)
   Genes: Herbaspirillum_huttiense_subsp_putei_IAM_15032__.RAST.CDS.415 or Herbaspirillum_huttiense_subsp_putei_IAM_15032__.RAST.CDS.1962

28. glycerol-3-phosphate acyltransferase (C12:0) (G3PAT120), EC 2.3.1.15
   Dodecanoyl-ACP (n-C12:0ACP) + Glycerol 3-phosphate → 1-acyl-sn-glycerol 3-phosphate(2-) + acyl carrier protein  (cytoplasm)
   Genes: Herbaspirillum_huttiense_subsp_putei_IAM_15032__.RAST.CDS.2886 and Herbaspirillum_huttiense_subsp_putei_IAM_15032__.RAST.CDS.480

29. 1-tetradecanoyl-sn-glycerol 3-phosphate O-acyltransferase (n-C12:0) (AGPAT120), EC 2.3.1.51
   1-acyl-sn-glycerol 3-phosphate(2-) + Dodecanoyl-ACP (n-C12:0ACP) → acyl carrier protein + 1,2-didodecanoyl-sn-glycerol 3-phosphate  (cytoplasm)
   Genes: Herbaspirillum_huttiense_subsp_putei_IAM_15032__.RAST.CDS.1593 or Herbaspirillum_huttiense_subsp_putei_IAM_15032__.RAST.CDS.120 or Herbaspirillum_huttiense_subsp_putei_IAM_15032__.RAST.CDS.520

30. CDP-diacylglycerol synthetase (n-C12:0) (DASYN120), EC 2.7.7.41
   CTP + H+ + 1,2-didodecanoyl-sn-glycerol 3-phosphate → CDP-1,2-didodecanoylglycerol + Diphosphate  (cytoplasm)
   Genes: Herbaspirillum_huttiense_subsp_putei_IAM_15032__.RAST.CDS.710 or Herbaspirillum_huttiense_subsp_putei_IAM_15032__.RAST.CDS.121

31. CDP-Diacylglycerol pyrophostatase (n-C12:0) (CDAPPA120), EC 3.6.1.26
   CDP-1,2-didodecanoylglycerol + H2O → CMP + 2 H+ + 1,2-didodecanoyl-sn-glycerol 3-phosphate  (cytoplasm)
   Genes: Herbaspirillum_huttiense_subsp_putei_IAM_15032__.RAST.CDS.2141

32. Phosphatidylglycerol synthase (n-C12:0) (PGSA120), EC 2.7.8.5
   CDP-1,2-didodecanoylglycerol + Glycerol 3-phosphate → CMP + H+ + Phosphatidylglycerophosphate (didodecanoyl, n-C12:0)  (cytoplasm)
   Genes: Herbaspirillum_huttiense_subsp_putei_IAM_15032__.RAST.CDS.2865 or Herbaspirillum_huttiense_subsp_putei_IAM_15032__.RAST.CDS.116

33. phosphatidylglycerol phosphate phosphatase (n-C14:0) (PGPP120), EC 3.1.3.27
   H2O + Phosphatidylglycerophosphate (didodecanoyl, n-C12:0) → Phosphatidylglycerol (didodecanoyl, n-C12:0) + phosphate  (cytoplasm)
   Genes: Herbaspirillum_huttiense_subsp_putei_IAM_15032__.RAST.CDS.3923

34. Phosphatidylserine syntase (n-C12:0) (PSSA120), EC 2.7.8.8
   CDP-1,2-didodecanoylglycerol + L-serine → CMP + H+ + phosphatidylserine (didodecanoyl, n-C12:0)  (cytoplasm)
   Genes: Herbaspirillum_huttiense_subsp_putei_IAM_15032__.RAST.CDS.2271

35. Phosphatidylserine decarboxylase (n-C12:0) (PSD120), EC 4.1.1.65
   H+ + phosphatidylserine (didodecanoyl, n-C12:0) → CO2 + phosphatidylethanolamine (didodecanoyl, n-C12:0)  (cytoplasm)
   Genes: Herbaspirillum_huttiense_subsp_putei_IAM_15032__.RAST.CDS.2272

36. Lysophospholipase L1 (2-acylglycerophosphotidate, n-C12:0) (LPLIPAL1A120), EC 3.1.1.5
   1-acyl-sn-glycerol 3-phosphate(2-) + H2O → laurate + Glycerol 3-phosphate + H+  (cytoplasm)
   Genes: Herbaspirillum_huttiense_subsp_putei_IAM_15032__.RAST.CDS.4251 or Herbaspirillum_huttiense_subsp_putei_IAM_15032__.RAST.CDS.3311

37. glycerol-3-phosphate acyltransferase (C14:0) (G3PAT140), EC 2.3.1.15
   Glycerol 3-phosphate + Myristoyl-ACP (n-C14:0ACP) → 1-tetradecanoyl-sn-glycerol 3-phosphate + acyl carrier protein  (cytoplasm)
   Genes: Herbaspirillum_huttiense_subsp_putei_IAM_15032__.RAST.CDS.480 and Herbaspirillum_huttiense_subsp_putei_IAM_15032__.RAST.CDS.2886

38. 1-tetradecanoyl-sn-glycerol 3-phosphate O-acyltransferase (n-C14:0) (AGPAT140), EC 2.3.1.51
   1-tetradecanoyl-sn-glycerol 3-phosphate + Myristoyl-ACP (n-C14:0ACP) → acyl carrier protein + 1,2-ditetradecanoyl-sn-glycerol 3-phosphate  (cytoplasm)
   Genes: Herbaspirillum_huttiense_subsp_putei_IAM_15032__.RAST.CDS.520 or Herbaspirillum_huttiense_subsp_putei_IAM_15032__.RAST.CDS.1593 or Herbaspirillum_huttiense_subsp_putei_IAM_15032__.RAST.CDS.120

39. Lysophospholipase L1 (2-acylglycerophosphotidate, n-C14:0) (LPLIPAL1A140), EC 3.1.1.5
   1-tetradecanoyl-sn-glycerol 3-phosphate + H2O → Glycerol 3-phosphate + H+ + tetradecanoate (n-C14:0)  (cytoplasm)
   Genes: Herbaspirillum_huttiense_subsp_putei_IAM_15032__.RAST.CDS.4251 or Herbaspirillum_huttiense_subsp_putei_IAM_15032__.RAST.CDS.3311

40. glycerol-3-phosphate acyltransferase (C14:1) (G3PAT141), EC 2.3.1.15
   Glycerol 3-phosphate + cis-tetradec-7-enoyl-[acyl-carrier protein] (n-C14:1) → 1-tetradec-7-enoyl-sn-glycerol 3-phosphate + acyl carrier protein  (cytoplasm)
   Genes: Herbaspirillum_huttiense_subsp_putei_IAM_15032__.RAST.CDS.2886 and Herbaspirillum_huttiense_subsp_putei_IAM_15032__.RAST.CDS.480

41. 1-tetradec-7-enoyl-sn-glycerol 3-phosphate O-acyltransferase (n-C14:1) (AGPAT141), EC 2.3.1.51
   1-tetradec-7-enoyl-sn-glycerol 3-phosphate + cis-tetradec-7-enoyl-[acyl-carrier protein] (n-C14:1) → acyl carrier protein + 1,2-ditetradec-7-enoyl-sn-glycerol 3-phosphate  (cytoplasm)
   Genes: Herbaspirillum_huttiense_subsp_putei_IAM_15032__.RAST.CDS.120 or Herbaspirillum_huttiense_subsp_putei_IAM_15032__.RAST.CDS.1593 or Herbaspirillum_huttiense_subsp_putei_IAM_15032__.RAST.CDS.520

42. CDP-diacylglycerol synthetase (n-C14:1) (DASYN141), EC 2.7.7.41
   CTP + H+ + 1,2-ditetradec-7-enoyl-sn-glycerol 3-phosphate → CDP-1,2-ditetradec-7-enoylglycerol + Diphosphate  (cytoplasm)
   Genes: Herbaspirillum_huttiense_subsp_putei_IAM_15032__.RAST.CDS.121 or Herbaspirillum_huttiense_subsp_putei_IAM_15032__.RAST.CDS.710

43. CDP-Diacylglycerol pyrophostatase (n-C14:1) (CDAPPA141), EC 3.6.1.26
   CDP-1,2-ditetradec-7-enoylglycerol + H2O → CMP + 2 H+ + 1,2-ditetradec-7-enoyl-sn-glycerol 3-phosphate  (cytoplasm)
   Genes: Herbaspirillum_huttiense_subsp_putei_IAM_15032__.RAST.CDS.2141

44. Phosphatidylglycerol synthase (n-C14:1) (PGSA141), EC 2.7.8.5
   CDP-1,2-ditetradec-7-enoylglycerol + Glycerol 3-phosphate → CMP + H+ + Phosphatidylglycerophosphate (ditetradec-7-enoyl, n-C14:1)  (cytoplasm)
   Genes: Herbaspirillum_huttiense_subsp_putei_IAM_15032__.RAST.CDS.116 or Herbaspirillum_huttiense_subsp_putei_IAM_15032__.RAST.CDS.2865

45. phosphatidylglycerol phosphate phosphatase (n-C14:1) (PGPP141), EC 3.1.3.27
   H2O + Phosphatidylglycerophosphate (ditetradec-7-enoyl, n-C14:1) → Phosphatidylglycerol (ditetradec-7-enoyl, n-C14:1) + phosphate  (cytoplasm)
   Genes: Herbaspirillum_huttiense_subsp_putei_IAM_15032__.RAST.CDS.3923

46. Phosphatidylserine syntase (n-C14:1) (PSSA141), EC 2.7.8.8
   CDP-1,2-ditetradec-7-enoylglycerol + L-serine → CMP + H+ + phosphatidylserine (ditetradec-7-enoyl, n-C14:1)  (cytoplasm)
   Genes: Herbaspirillum_huttiense_subsp_putei_IAM_15032__.RAST.CDS.2271

47. Phosphatidylserine decarboxylase (n-C14:1) (PSD141), EC 4.1.1.65
   H+ + phosphatidylserine (ditetradec-7-enoyl, n-C14:1) → CO2 + phosphatidylethanolamine (ditetradec-7-enoyl, n-C14:1)  (cytoplasm)
   Genes: Herbaspirillum_huttiense_subsp_putei_IAM_15032__.RAST.CDS.2272

48. Lysophospholipase L1 (2-acylglycerophosphotidate, n-C14:1) (LPLIPAL1A141), EC 3.1.1.5
   1-tetradec-7-enoyl-sn-glycerol 3-phosphate + H2O → Glycerol 3-phosphate + H+ + tetradecenoate (n-C14:1)  (cytoplasm)
   Genes: Herbaspirillum_huttiense_subsp_putei_IAM_15032__.RAST.CDS.3311 or Herbaspirillum_huttiense_subsp_putei_IAM_15032__.RAST.CDS.4251

49. glycerol-3-phosphate acyltransferase (C16:0) (G3PAT160), EC 2.3.1.15
   Glycerol 3-phosphate + Palmitoyl-ACP (n-C16:0ACP) → 1-hexadecanoyl-sn-glycerol 3-phosphate + acyl carrier protein  (cytoplasm)
   Genes: Herbaspirillum_huttiense_subsp_putei_IAM_15032__.RAST.CDS.2886 and Herbaspirillum_huttiense_subsp_putei_IAM_15032__.RAST.CDS.480

50. palmitoyl-1-acylglycerol-3-phosphate O-acyltransferase (ACOAAGPAT160), EC 2.3.1.51
   1-hexadecanoyl-sn-glycerol 3-phosphate + Palmitoyl-CoA (n-C16:0CoA) → CoA + 1,2-dihexadecanoyl-sn-glycerol 3-phosphate  (cytoplasm)
   Genes: Herbaspirillum_huttiense_subsp_putei_IAM_15032__.RAST.CDS.1593 or Herbaspirillum_huttiense_subsp_putei_IAM_15032__.RAST.CDS.120 or Herbaspirillum_huttiense_subsp_putei_IAM_15032__.RAST.CDS.520

51. CDP-diacylglycerol synthetase (n-C16:0) (DASYN160), EC 2.7.7.41
   CTP + H+ + 1,2-dihexadecanoyl-sn-glycerol 3-phosphate → CDP-1,2-dihexadecanoylglycerol + Diphosphate  (cytoplasm)
   Genes: Herbaspirillum_huttiense_subsp_putei_IAM_15032__.RAST.CDS.710 or Herbaspirillum_huttiense_subsp_putei_IAM_15032__.RAST.CDS.121

52. CDP-Diacylglycerol pyrophostatase (n-C16:0) (CDAPPA160), EC 3.6.1.26
   CDP-1,2-dihexadecanoylglycerol + H2O → CMP + 2 H+ + 1,2-dihexadecanoyl-sn-glycerol 3-phosphate  (cytoplasm)
   Genes: Herbaspirillum_huttiense_subsp_putei_IAM_15032__.RAST.CDS.2141

53. Phosphatidylglycerol synthase (n-C16:0) (PGSA160), EC 2.7.8.5
   CDP-1,2-dihexadecanoylglycerol + Glycerol 3-phosphate → CMP + H+ + Phosphatidylglycerophosphate (dihexadecanoyl, n-C16:0)  (cytoplasm)
   Genes: Herbaspirillum_huttiense_subsp_putei_IAM_15032__.RAST.CDS.2865 or Herbaspirillum_huttiense_subsp_putei_IAM_15032__.RAST.CDS.116

54. phosphatidylglycerol phosphate phosphatase (n-C16:0) (PGPP160), EC 3.1.3.27
   H2O + Phosphatidylglycerophosphate (dihexadecanoyl, n-C16:0) → Phosphatidylglycerol (dihexadecanoyl, n-C16:0) + phosphate  (cytoplasm)
   Genes: Herbaspirillum_huttiense_subsp_putei_IAM_15032__.RAST.CDS.3923

55. Phosphatidylserine syntase (n-C16:0) (PSSA160), EC 2.7.8.8
   CDP-1,2-dihexadecanoylglycerol + L-serine → CMP + H+ + phosphatidylserine (dihexadecanoyl, n-C16:0)  (cytoplasm)
   Genes: Herbaspirillum_huttiense_subsp_putei_IAM_15032__.RAST.CDS.2271

56. Phosphatidylserine decarboxylase (n-C16:0) (PSD160), EC 4.1.1.65
   H+ + phosphatidylserine (dihexadecanoyl, n-C16:0) → CO2 + phosphatidylethanolamine (dihexadecanoyl, n-C16:0)  (cytoplasm)
   Genes: Herbaspirillum_huttiense_subsp_putei_IAM_15032__.RAST.CDS.2272

57. 1-hexadecanoyl-sn-glycerol 3-phosphate O-acyltransferase (n-C16:0) (AGPAT160), EC 2.3.1.51
   1-hexadecanoyl-sn-glycerol 3-phosphate + Palmitoyl-ACP (n-C16:0ACP) → acyl carrier protein + 1,2-dihexadecanoyl-sn-glycerol 3-phosphate  (cytoplasm)
   Genes: Herbaspirillum_huttiense_subsp_putei_IAM_15032__.RAST.CDS.520 or Herbaspirillum_huttiense_subsp_putei_IAM_15032__.RAST.CDS.1593 or Herbaspirillum_huttiense_subsp_putei_IAM_15032__.RAST.CDS.120

58. Lysophospholipase L1 (2-acylglycerophosphotidate, n-C16:0) (LPLIPAL1A160), EC 3.1.1.5
   1-hexadecanoyl-sn-glycerol 3-phosphate + H2O → Glycerol 3-phosphate + H+ + Hexadecanoate (n-C16:0)  (cytoplasm)
   Genes: Herbaspirillum_huttiense_subsp_putei_IAM_15032__.RAST.CDS.4251 or Herbaspirillum_huttiense_subsp_putei_IAM_15032__.RAST.CDS.3311

59. glycerol-3-phosphate acyltransferase (C16:1) (G3PAT161), EC 2.3.1.15
   Glycerol 3-phosphate + cis-hexadec-9-enoyl-[acyl-carrier protein] (n-C16:1) → 1-hexadec-9-enoyl-sn-glycerol 3-phosphate + acyl carrier protein  (cytoplasm)
   Genes: Herbaspirillum_huttiense_subsp_putei_IAM_15032__.RAST.CDS.480 and Herbaspirillum_huttiense_subsp_putei_IAM_15032__.RAST.CDS.2886

60. 1-hexadec-7-enoyl-sn-glycerol 3-phosphate O-acyltransferase (n-C16:1) (AGPAT161), EC 2.3.1.51
   1-hexadec-9-enoyl-sn-glycerol 3-phosphate + cis-hexadec-9-enoyl-[acyl-carrier protein] (n-C16:1) → acyl carrier protein + 1,2-dihexadec-9-enoyl-sn-glycerol 3-phosphate  (cytoplasm)
   Genes: Herbaspirillum_huttiense_subsp_putei_IAM_15032__.RAST.CDS.520 or Herbaspirillum_huttiense_subsp_putei_IAM_15032__.RAST.CDS.120 or Herbaspirillum_huttiense_subsp_putei_IAM_15032__.RAST.CDS.1593

61. CDP-diacylglycerol synthetase (n-C16:1) (DASYN161), EC 2.7.7.41
   CTP + H+ + 1,2-dihexadec-9-enoyl-sn-glycerol 3-phosphate → CDP-1,2-dihexadec-9-enoylglycerol + Diphosphate  (cytoplasm)
   Genes: Herbaspirillum_huttiense_subsp_putei_IAM_15032__.RAST.CDS.710 or Herbaspirillum_huttiense_subsp_putei_IAM_15032__.RAST.CDS.121

62. CDP-Diacylglycerol pyrophostatase (n-C16:1) (CDAPPA161), EC 3.6.1.26
   CDP-1,2-dihexadec-9-enoylglycerol + H2O → CMP + 2 H+ + 1,2-dihexadec-9-enoyl-sn-glycerol 3-phosphate  (cytoplasm)
   Genes: Herbaspirillum_huttiense_subsp_putei_IAM_15032__.RAST.CDS.2141

63. Phosphatidylglycerol synthase (n-C16:1) (PGSA161), EC 2.7.8.5
   CDP-1,2-dihexadec-9-enoylglycerol + Glycerol 3-phosphate → CMP + H+ + Phosphatidylglycerophosphate (dihexadec-9-enoyl, n-C16:1)  (cytoplasm)
   Genes: Herbaspirillum_huttiense_subsp_putei_IAM_15032__.RAST.CDS.116 or Herbaspirillum_huttiense_subsp_putei_IAM_15032__.RAST.CDS.2865

64. phosphatidylglycerol phosphate phosphatase (n-C16:1) (PGPP161), EC 3.1.3.27
   H2O + Phosphatidylglycerophosphate (dihexadec-9-enoyl, n-C16:1) → Phosphatidylglycerol (dihexadec-9-enoyl, n-C16:1) + phosphate  (cytoplasm)
   Genes: Herbaspirillum_huttiense_subsp_putei_IAM_15032__.RAST.CDS.3923

65. Phosphatidylserine syntase (n-C16:1) (PSSA161), EC 2.7.8.8
   CDP-1,2-dihexadec-9-enoylglycerol + L-serine → CMP + H+ + phosphatidylserine (dihexadec-9-enoyl, n-C16:1)  (cytoplasm)
   Genes: Herbaspirillum_huttiense_subsp_putei_IAM_15032__.RAST.CDS.2271

66. Phosphatidylserine decarboxylase (n-C16:1) (PSD161), EC 4.1.1.65
   H+ + phosphatidylserine (dihexadec-9-enoyl, n-C16:1) → CO2 + phosphatidylethanolamine (dihexadec-9enoyl, n-C16:1)  (cytoplasm)
   Genes: Herbaspirillum_huttiense_subsp_putei_IAM_15032__.RAST.CDS.2272

67. Lysophospholipase L1 (2-acylglycerophosphotidate, n-C16:1) (LPLIPAL1A161), EC 3.1.1.5
   1-hexadec-9-enoyl-sn-glycerol 3-phosphate + H2O → Glycerol 3-phosphate + H+ + Hexadecenoate (n-C16:1)  (cytoplasm)
   Genes: Herbaspirillum_huttiense_subsp_putei_IAM_15032__.RAST.CDS.4251 or Herbaspirillum_huttiense_subsp_putei_IAM_15032__.RAST.CDS.3311

68. glycerol-3-phosphate acyltransferase (C18:0) (G3PAT180), EC 2.3.1.15
   Glycerol 3-phosphate + Octadecanoyl-ACP (n-C18:0ACP) → 1-octadecanoyl-sn-glycerol 3-phosphate + acyl carrier protein  (cytoplasm)
   Genes: Herbaspirillum_huttiense_subsp_putei_IAM_15032__.RAST.CDS.2886 and Herbaspirillum_huttiense_subsp_putei_IAM_15032__.RAST.CDS.480

69. stearoyl-1-acylglycerol-3-phosphate O-acyltransferase (ACOAAGPAT180), EC 2.3.1.51
   1-octadecanoyl-sn-glycerol 3-phosphate + Stearoyl-CoA (n-C18:0CoA) → CoA + 1,2-dioctadecanoyl-sn-glycerol 3-phosphate  (cytoplasm)
   Genes: Herbaspirillum_huttiense_subsp_putei_IAM_15032__.RAST.CDS.1593 or Herbaspirillum_huttiense_subsp_putei_IAM_15032__.RAST.CDS.120 or Herbaspirillum_huttiense_subsp_putei_IAM_15032__.RAST.CDS.520

70. CDP-diacylglycerol synthetase (n-C18:0) (DASYN180), EC 2.7.7.41
   CTP + H+ + 1,2-dioctadecanoyl-sn-glycerol 3-phosphate → CDP-1,2-dioctadecanoylglycerol + Diphosphate  (cytoplasm)
   Genes: Herbaspirillum_huttiense_subsp_putei_IAM_15032__.RAST.CDS.121 or Herbaspirillum_huttiense_subsp_putei_IAM_15032__.RAST.CDS.710

71. CDP-Diacylglycerol pyrophostatase (n-C18:0) (CDAPPA180), EC 3.6.1.26
   CDP-1,2-dioctadecanoylglycerol + H2O → CMP + 2 H+ + 1,2-dioctadecanoyl-sn-glycerol 3-phosphate  (cytoplasm)
   Genes: Herbaspirillum_huttiense_subsp_putei_IAM_15032__.RAST.CDS.2141

72. Phosphatidylglycerol synthase (n-C18:0) (PGSA180), EC 2.7.8.5
   CDP-1,2-dioctadecanoylglycerol + Glycerol 3-phosphate → CMP + H+ + Phosphatidylglycerophosphate (dioctadecanoyl, n-C18:0)  (cytoplasm)
   Genes: Herbaspirillum_huttiense_subsp_putei_IAM_15032__.RAST.CDS.2865 or Herbaspirillum_huttiense_subsp_putei_IAM_15032__.RAST.CDS.116

73. phosphatidylglycerol phosphate phosphatase (n-C18:0) (PGPP180), EC 3.1.3.27
   H2O + Phosphatidylglycerophosphate (dioctadecanoyl, n-C18:0) → Phosphatidylglycerol (dioctadecanoyl, n-C18:0) + phosphate  (cytoplasm)
   Genes: Herbaspirillum_huttiense_subsp_putei_IAM_15032__.RAST.CDS.3923

74. Phosphatidylserine syntase (n-C18:0) (PSSA180), EC 2.7.8.8
   CDP-1,2-dioctadecanoylglycerol + L-serine → CMP + H+ + phosphatidylserine (dioctadecanoyl, n-C18:0)  (cytoplasm)
   Genes: Herbaspirillum_huttiense_subsp_putei_IAM_15032__.RAST.CDS.2271

75. Phosphatidylserine decarboxylase (n-C18:0) (PSD180), EC 4.1.1.65
   H+ + phosphatidylserine (dioctadecanoyl, n-C18:0) → CO2 + phosphatidylethanolamine (dioctadecanoyl, n-C18:0)  (cytoplasm)
   Genes: Herbaspirillum_huttiense_subsp_putei_IAM_15032__.RAST.CDS.2272

76. 1-octadecanoyl-sn-glycerol 3-phosphate O-acyltransferase (n-C18:0) (AGPAT180), EC 2.3.1.51
   1-octadecanoyl-sn-glycerol 3-phosphate + Octadecanoyl-ACP (n-C18:0ACP) → acyl carrier protein + 1,2-dioctadecanoyl-sn-glycerol 3-phosphate  (cytoplasm)
   Genes: Herbaspirillum_huttiense_subsp_putei_IAM_15032__.RAST.CDS.520 or Herbaspirillum_huttiense_subsp_putei_IAM_15032__.RAST.CDS.1593 or Herbaspirillum_huttiense_subsp_putei_IAM_15032__.RAST.CDS.120

77. Lysophospholipase L1 (2-acylglycerophosphotidate, n-C18:0) (LPLIPAL1A180), EC 3.1.1.5
   1-octadecanoyl-sn-glycerol 3-phosphate + H2O → Glycerol 3-phosphate + H+ + octadecanoate (n-C18:0)  (cytoplasm)
   Genes: Herbaspirillum_huttiense_subsp_putei_IAM_15032__.RAST.CDS.4251 or Herbaspirillum_huttiense_subsp_putei_IAM_15032__.RAST.CDS.3311

78. glycerol-3-phosphate acyltransferase (C18:1) (G3PAT181), EC 2.3.1.15
   Glycerol 3-phosphate + cis-octadec-11-enoyl-[acyl-carrier protein] (n-C18:1) → 1-octadec-11-enoyl-sn-glycerol 3-phosphate + acyl carrier protein  (cytoplasm)
   Genes: Herbaspirillum_huttiense_subsp_putei_IAM_15032__.RAST.CDS.2886 and Herbaspirillum_huttiense_subsp_putei_IAM_15032__.RAST.CDS.480

79. 1-octadec-7-enoyl-sn-glycerol 3-phosphate O-acyltransferase (n-C18:1) (AGPAT181), EC 2.3.1.51
   1-octadec-11-enoyl-sn-glycerol 3-phosphate + cis-octadec-11-enoyl-[acyl-carrier protein] (n-C18:1) → acyl carrier protein + 1,2-dioctadec-11-enoyl-sn-glycerol 3-phosphate  (cytoplasm)
   Genes: Herbaspirillum_huttiense_subsp_putei_IAM_15032__.RAST.CDS.1593 or Herbaspirillum_huttiense_subsp_putei_IAM_15032__.RAST.CDS.120 or Herbaspirillum_huttiense_subsp_putei_IAM_15032__.RAST.CDS.520

80. CDP-diacylglycerol synthetase (n-C18:1) (DASYN181), EC 2.7.7.41
   CTP + H+ + 1,2-dioctadec-11-enoyl-sn-glycerol 3-phosphate → CDP-1,2-dioctadec-11-enoylglycerol + Diphosphate  (cytoplasm)
   Genes: Herbaspirillum_huttiense_subsp_putei_IAM_15032__.RAST.CDS.121 or Herbaspirillum_huttiense_subsp_putei_IAM_15032__.RAST.CDS.710

81. CDP-Diacylglycerol pyrophostatase (n-C18:1) (CDAPPA181), EC 3.6.1.26
   CDP-1,2-dioctadec-11-enoylglycerol + H2O → CMP + 2 H+ + 1,2-dioctadec-11-enoyl-sn-glycerol 3-phosphate  (cytoplasm)
   Genes: Herbaspirillum_huttiense_subsp_putei_IAM_15032__.RAST.CDS.2141

82. Phosphatidylglycerol synthase (n-C18:1) (PGSA181), EC 2.7.8.5
   CDP-1,2-dioctadec-11-enoylglycerol + Glycerol 3-phosphate → CMP + H+ + Phosphatidylglycerophosphate (dioctadec-11-enoyl, n-C18:1)  (cytoplasm)
   Genes: Herbaspirillum_huttiense_subsp_putei_IAM_15032__.RAST.CDS.116 or Herbaspirillum_huttiense_subsp_putei_IAM_15032__.RAST.CDS.2865

83. phosphatidylglycerol phosphate phosphatase (n-C18:1) (PGPP181), EC 3.1.3.27
   H2O + Phosphatidylglycerophosphate (dioctadec-11-enoyl, n-C18:1) → Phosphatidylglycerol (dioctadec-11-enoyl, n-C18:1) + phosphate  (cytoplasm)
   Genes: Herbaspirillum_huttiense_subsp_putei_IAM_15032__.RAST.CDS.3923

84. Phosphatidylserine syntase (n-C18:1) (PSSA181), EC 2.7.8.8
   CDP-1,2-dioctadec-11-enoylglycerol + L-serine → CMP + H+ + phosphatidylserine (dioctadec-11-enoyl, n-C18:1)  (cytoplasm)
   Genes: Herbaspirillum_huttiense_subsp_putei_IAM_15032__.RAST.CDS.2271

85. Phosphatidylserine decarboxylase (n-C18:1) (PSD181), EC 4.1.1.65
   H+ + phosphatidylserine (dioctadec-11-enoyl, n-C18:1) → CO2 + phosphatidylethanolamine (dioctadec-11-enoyl, n-C18:1)  (cytoplasm)
   Genes: Herbaspirillum_huttiense_subsp_putei_IAM_15032__.RAST.CDS.2272

86. Lysophospholipase L1 (2-acylglycerophosphotidate, n-C18:1) (LPLIPAL1A181), EC 3.1.1.5
   1-octadec-11-enoyl-sn-glycerol 3-phosphate + H2O → Glycerol 3-phosphate + H+ + octadecenoate (n-C18:1)  (cytoplasm)
   Genes: Herbaspirillum_huttiense_subsp_putei_IAM_15032__.RAST.CDS.3311 or Herbaspirillum_huttiense_subsp_putei_IAM_15032__.RAST.CDS.4251

87. anteisopentadecanoyl-glycerol-3-phosphate O-acyltransferase (G3PATAI15), EC 2.3.1.15
   fa4coa,Anteiso-C15:0 CoA Anteisopentadecanoyl-CoA + Glycerol 3-phosphate + H+ → 1-anteisopentadecanoyl-sn-glycerol 3-phosphate (12-methyl-tetradecanoyl, anteiso-C15) + CoA  (cytoplasm)
   Genes: Herbaspirillum_huttiense_subsp_putei_IAM_15032__.RAST.CDS.480 and Herbaspirillum_huttiense_subsp_putei_IAM_15032__.RAST.CDS.2886

88. anteisopentadecanoyl-1-acylglycerol-3-phosphate O-acyltransferase (ACOAAGPATAI15), EC 2.3.1.51
   1-anteisopentadecanoyl-sn-glycerol 3-phosphate (12-methyl-tetradecanoyl, anteiso-C15) + fa4coa,Anteiso-C15:0 CoA Anteisopentadecanoyl-CoA → CoA + H+ + 1,2-dianteisopentadecanoyl-sn-glycerol 3-phosphate (12-methyl-tetradecanoyl, anteiso-C15)  (cytoplasm)
   Genes: Herbaspirillum_huttiense_subsp_putei_IAM_15032__.RAST.CDS.120 or Herbaspirillum_huttiense_subsp_putei_IAM_15032__.RAST.CDS.1593 or Herbaspirillum_huttiense_subsp_putei_IAM_15032__.RAST.CDS.520

89. anteisopentadecanoyl-phosphatidate cytidylyltransferase (DASYNAI15), EC 2.7.7.41
   CTP + H+ + 1,2-dianteisopentadecanoyl-sn-glycerol 3-phosphate (12-methyl-tetradecanoyl, anteiso-C15) → CDP-1,2-dianteisopentadecanoylglycerol (12-methyl-tetradecanoyl, anteiso-C15) + Diphosphate  (cytoplasm)
   Genes: Herbaspirillum_huttiense_subsp_putei_IAM_15032__.RAST.CDS.710 or Herbaspirillum_huttiense_subsp_putei_IAM_15032__.RAST.CDS.121

90. anteisopentadecanoyl-CDPdiacylglycerolsn-glycerol-3-phosphate 3-phosphatidyltransferase (PGSAAI15), EC 2.7.8.5
   CDP-1,2-dianteisopentadecanoylglycerol (12-methyl-tetradecanoyl, anteiso-C15) + Glycerol 3-phosphate → CMP + H+ + Phosphatidylglycerophosphate (12-methyl-tetradecanoyl, anteiso-C15)  (cytoplasm)
   Genes: Herbaspirillum_huttiense_subsp_putei_IAM_15032__.RAST.CDS.2865 or Herbaspirillum_huttiense_subsp_putei_IAM_15032__.RAST.CDS.116

91. anteisopentadecanoyl-Phosphatidylglycerophosphate phosphohydrolase (PGPPAI15), EC 3.1.3.27
   H2O + Phosphatidylglycerophosphate (12-methyl-tetradecanoyl, anteiso-C15) → Phosphatidylglycerol (12-methyl-tetradecanoyl, anteiso-C15) + phosphate  (cytoplasm)
   Genes: Herbaspirillum_huttiense_subsp_putei_IAM_15032__.RAST.CDS.3923

92. anteisopentadecanoyl-CDPdiacylglycerol-serine O-phosphatidyltransferase (PSSAAI15), EC 2.7.8.8
   CDP-1,2-dianteisopentadecanoylglycerol (12-methyl-tetradecanoyl, anteiso-C15) + L-serine → CMP + H+ + Phosphatidylserine (12-methyl-tetradecanoyl, anteiso-C15)  (cytoplasm)
   Genes: Herbaspirillum_huttiense_subsp_putei_IAM_15032__.RAST.CDS.2271